# Purine metabolism - Maricaulis maris
KEGG pathway mmr00230
Organism: Maricaulis maris (Prokaryotes > Bacteria > Alphaproteobacteria > Maricaulis)
Derived from the reference map by orthology, which does not show that the pathway is active here.
Only part of this genome's gene assignments is listed here.
Class: Metabolism > Nucleotide metabolism

Adenine ribonucleotide biosynthesis, IMP => ADP,ATP (module M00049, complete in this genome):
(1) IMP => N6-(1,2-Dicarboxyethyl)-AMP. Reaction R01135.
(2) N6-(1,2-Dicarboxyethyl)-AMP => AMP. Reaction R01083.
(3) AMP <=> ADP. ATP + AMP <=> 2 ADP (R00127, EC 2.7.4.3). Catalysed by adenylate kinase: Mmar10_1774.
(4) ADP <=> ATP. ATP + NDP <=> ADP + Nucleoside triphosphate (R00331, EC 2.7.4.6). Catalysed by nucleoside-diphosphate kinase: Mmar10_1234.

Guanine ribonucleotide biosynthesis, IMP => GDP,GTP (module M00050, partly present):
(1) IMP => Xanthosine 5'-phosphate. IMP + NAD+ + H2O <=> Xanthosine 5'-phosphate + NADH + H+ (R01130, EC 1.1.1.205). Catalysed by IMP dehydrogenase: Mmar10_1175.
(2) Xanthosine 5'-phosphate => GMP. Reaction R01230 or R01231.
(3) GMP <=> GDP. Reaction R00332.
(4) GDP <=> GTP. ATP + GDP <=> ADP + GTP (R00330, EC 2.7.4.6). Catalysed by nucleoside-diphosphate kinase: Mmar10_1234.

Further reactions:
* 5'-Phosphoribosylglycinamide => 5'-Phosphoribosyl-N-formylglycinamide. 10-Formyltetrahydrofolate + 5'-Phosphoribosylglycinamide <=> Tetrahydrofolate + 5'-Phosphoribosyl-N-formylglycinamide (R04325, EC 2.1.2.2). Catalysed by phosphoribosylglycinamide formyltransferase 1: Mmar10_1246.
* 5'-Phosphoribosyl-N-formylglycinamide => 2-(Formamido)-N1-(5'-phosphoribosyl)acetamidine. ATP + 5'-Phosphoribosyl-N-formylglycinamide + L-Glutamine + H2O <=> ADP + Orthophosphate + 2-(Formamido)-N1-(5'-phosphoribosyl)acetamidine + L-Glutamate (R04463, EC 6.3.5.3). Catalysed by phosphoribosylformylglycinamidine synthase subunit PurS: Mmar10_1031; phosphoribosylformylglycinamidine synthase subunit PurQ / glutaminase: Mmar10_1030.
* Aminoimidazole ribotide => 5-Carboxyamino-1-(5-phospho-D-ribosyl)imidazole. ATP + Aminoimidazole ribotide + HCO3- <=> ADP + Orthophosphate + 5-Carboxyamino-1-(5-phospho-D-ribosyl)imidazole (R07404, EC 6.3.4.18). Catalysed by 5-(carboxyamino)imidazole ribonucleotide synthase: Mmar10_2566.
* 1-(5'-Phosphoribosyl)-5-amino-4-imidazolecarboxamide => 1-(5'-Phosphoribosyl)-5-formamido-4-imidazolecarboxamide. 10-Formyltetrahydrofolate + 1-(5'-Phosphoribosyl)-5-amino-4-imidazolecarboxamide <=> Tetrahydrofolate + 1-(5'-Phosphoribosyl)-5-formamido-4-imidazolecarboxamide (R04560, EC 2.1.2.3). Catalysed by phosphoribosylaminoimidazolecarboxamide formyltransferase / IMP cyclohydrolase: Mmar10_2928.
* 1-(5'-Phosphoribosyl)-5-formamido-4-imidazolecarboxamide <=> IMP. IMP + H2O <=> 1-(5'-Phosphoribosyl)-5-formamido-4-imidazolecarboxamide (R01127, EC 3.5.4.10). Catalysed by phosphoribosylaminoimidazolecarboxamide formyltransferase / IMP cyclohydrolase: Mmar10_2928.
* 1-(5'-Phosphoribosyl)-5-amino-4-imidazolecarboxamide <=> 5-Amino-4-imidazolecarboxyamide. 1-(5'-Phosphoribosyl)-5-amino-4-imidazolecarboxamide + Diphosphate <=> 5-Amino-4-imidazolecarboxyamide + 5-Phospho-alpha-D-ribose 1-diphosphate (R04378, EC 2.4.2.7). Catalysed by adenine phosphoribosyltransferase: Mmar10_0743.
* AMP => Adenine. AMP + H2O <=> Adenine + D-Ribose 5-phosphate (R00182, EC 3.2.2.4). Catalysed by AMP nucleosidase: Mmar10_0408.
* dAMP <=> dADP. ATP + dAMP <=> ADP + dADP (R01547, EC 2.7.4.3). Catalysed by adenylate kinase: Mmar10_1774.
* dADP <=> dATP. ATP + dADP <=> ADP + dATP (R01137, EC 2.7.4.6). Catalysed by nucleoside-diphosphate kinase: Mmar10_1234.
* dAMP <=> Deoxyadenosine. dAMP + H2O <=> Deoxyadenosine + Orthophosphate (R02088, EC 3.1.3.89). Catalysed by 5'-nucleotidase: Mmar10_0796.
* AMP <=> Adenine. AMP + Diphosphate <=> Adenine + 5-Phospho-alpha-D-ribose 1-diphosphate (R00190, EC 2.4.2.7). Catalysed by adenine phosphoribosyltransferase: Mmar10_0743.
* ATP => 3',5'-Cyclic AMP. ATP <=> 3',5'-Cyclic AMP + Diphosphate (R00089, EC 4.6.1.1). Catalysed by adenylate cyclase: Mmar10_1457.
* dGDP <=> dGTP. ATP + dGDP <=> ADP + dGTP (R01857, EC 2.7.4.6). Catalysed by nucleoside-diphosphate kinase: Mmar10_1234.
* dGMP <=> Deoxyguanosine. dGMP + H2O <=> Deoxyguanosine + Orthophosphate (R01968, EC 3.1.3.89). Catalysed by 5'-nucleotidase: Mmar10_0796.
* dZDP => dZTP. dZDP + ATP <=> dZTP + ADP (R12853, EC 2.7.4.6). Catalysed by nucleoside-diphosphate kinase: Mmar10_1234.
* GTP => 3',5'-Cyclic GMP. GTP <=> 3',5'-Cyclic GMP + Diphosphate (R00434, EC 4.6.1.1). Catalysed by adenylate cyclase: Mmar10_1457.
* IDP <=> ITP. ATP + IDP <=> ADP + ITP (R00722, EC 2.7.4.6). Catalysed by nucleoside-diphosphate kinase: Mmar10_1234.
* dIDP <=> dITP. ATP + dIDP <=> ADP + dITP (R03530, EC 2.7.4.6). Catalysed by nucleoside-diphosphate kinase: Mmar10_1234.
* Sulfate => Adenylyl sulfate. ATP + Sulfate <=> Diphosphate + Adenylyl sulfate (R00529, EC 2.7.7.4). Catalysed by bifunctional enzyme CysN/CysC: Mmar10_2450; sulfate adenylyltransferase subunit 2: Mmar10_2451.
* Adenylyl sulfate => 3'-Phosphoadenylyl sulfate. ATP + Adenylyl sulfate <=> ADP + 3'-Phosphoadenylyl sulfate (R00509, EC 2.7.1.25). Catalysed by bifunctional enzyme CysN/CysC: Mmar10_2450.

Modules complete in this genome:
* De novo purine biosynthesis, PRPP + glutamine => IMP (M00048)
* Adenine ribonucleotide biosynthesis, IMP => ADP,ATP (M00049)
